trans-lycopene biosynthesis II (oxygenic phototrophs and green sulfur bacteria)

Organism: Sorghum bicolor
Source: SorghumBicolorCyc table of 20230103 (computationally predicted pathway/genome database)

Reaction steps:
1. 2 geranylgeranyl diphosphate => prephytoene diphosphate + diphosphate (EC 2.5.1.32; 2.5.1.32-RXN)
   enzyme: 15-cis-phytoene synthase, encoded by Sobic.010G276400, Sobic.008G180800, Sobic.001G088700, Sobic.002G292600
2. prephytoene diphosphate => 15-cis-phytoene + diphosphate (EC 2.5.1.32; RXNARA-8002)
   enzyme: 15-cis-phytoene synthase, encoded by Sobic.010G276400, Sobic.008G180800, Sobic.001G088700, Sobic.002G292600
3. 15-cis-phytoene + a plastoquinone => 15,9'-di-cis-phytofluene + a plastoquinol (RXN-12243)
   enzyme: 15-cis-phytoene desaturase, encoded by Sobic.006G232600, Sobic.006G177400, Sobic.002G383400
4. 15,9'-di-cis-phytofluene + a plastoquinone => 9,15,9'-tri-cis-ζ-carotene + a plastoquinol (RXN-12244)
   enzyme: 15-cis-phytoene desaturase, encoded by Sobic.006G232600, Sobic.006G177400, Sobic.002G383400
5. 9,15,9'-tri-cis-ζ-carotene <=> 9,9'-di-cis-ζ-carotene (EC 5.2.1.12; RXN-11354; spontaneous)
   enzyme: ζ-carotene isomerase, encoded by Sobic.008G096800
6. 9,9'-di-cis-ζ-carotene + an electron-transfer quinone => 7,9,9'-cis-neurosporene + an electron-transfer quinol (RXN-11356)
   enzyme: 9,9'-di-cis-ζ-carotene desaturase, encoded by Sobic.002G072400
7. 7,9,9'-cis-neurosporene + an electron-transfer quinone => prolycopene + an electron-transfer quinol (RXN-11357)
   enzyme: 9,9′-dicis-ζ-carotene desaturase, encoded by Sobic.002G072400
8. prolycopene => all-trans-lycopene (EC 5.2.1.13; RXN-8042)
   enzyme: prolycopene isomerase, encoded by Sobic.005G160500, Sobic.001G018000

Genes (11): Sobic.010G276400, Sobic.008G180800, Sobic.001G088700, Sobic.002G292600, Sobic.006G232600, Sobic.006G177400, Sobic.002G383400, Sobic.008G096800, Sobic.002G072400, Sobic.005G160500, Sobic.001G018000

Identifier: PWY-6475
Pathway class: Lycopene Biosynthesis
Part of: superpathway of carotenoid biosynthesis in plants
Linked pathways: geranylgeranyl diphosphate -> geranylgeranyl diphosphate biosynthesis
Evidence in the reference record: computational

Summary (from the reference record of this pathway):
General Background all-trans-lycopene is a bright red carotenoid pigment and phytochemical found in many photosynthetic organisms. Its name is derived from the name of the tomato plant, Solanum lycopersicum, in which it is found in large amounts. all-trans-lycopene is an important intermediate in the biosynthesis of many carotenoids, which are responsible for pigmentation, photosynthesis, and photo-protection in plants, algae, and other photosynthetic organisms. About This Pathway The first committed step of carotenoid biosynthesis is that of the formation of 15-cis-phytoene from all-trans-geranyl-geranyl diphosphate. This conversion is in fact a two-step reaction catalyzed by the enzyme phytoene synthase. Bacteria and plants differ in their conversion of 15-cis-phytoene to all-trans-lycopene. This pathway describes the pathway found in plant and cyanobacteria, while the bacterial pathway is described in trans-lycopene biosynthesis I (bacteria). The first committed step of carotenoid biosynthesis is that of the formation of 15-cis-phytoene from all-trans-geranyl-geranyl diphosphate. This conversion is in fact a two-step reaction catalyzed by the enzyme phytoene synthase. In plants 15-cis-phytoene then undergoes a series of four desaturation reactions leading to the formation of all-trans-lycopene via 9,15,9'-tri-cis-ζ-carotene, 9,9'-di-cis-ζ-carotene and prolycopene. To catalyze this transofrmation, plants and cyanobacteria require two phylogenetically related desaturases and two isomerases, encoded by PDS, Z-ISO, ZDS and CRTISO. The first desaturase, phytoene desaturase (PDS), removes two hydrogens and introduces trans double bonds at 11 and 11', along with a cis bond at the 9 and 9' double bond positions, producing 9,15,9'-tri-cis-ζ-carotene which is isomerized at the 15-cis double bond to 9,9'-di-cis-ζ-carotene by ζ-carotene isomerase (Z-ISO). The downstream steps in the pathway are still under investigation. In one proposed route for all-trans-lycopene formation, the second desaturase, ζ-carotene desaturase (ZDS), removes two hydrogens and introduces cis double bonds at the 7 and 7' positions, leading to formation of conjugated cis double bonds at 7,9 and 7', 9'. Finally, the second isomerase, carotene isomerase (CRTISO), isomerizes the cis double bonds at 7,9 and 7', 9', producing all-trans-lycopene [PMID 18948076, 20335404]. The accumulation of prolycopene in tangerine tomato mutants [PMID 15557094], as well as the biochemical activities tested for CRTISO and ZDS support the existence of this branch of the pathway [PMID 18948076, 15557094]. However, in vitro enzymatic assays reveal that carotene isomerase (CRTISO) can also act directly on 7,9,9'-cis-neurosporene indicating that an isomerization of this intermediate might precede the second desaturation. If this is the case, then the following reaction from 9'-cis-neurosporene to 7',9'-cis-lycopene would be expected to be catalyzed by a ZDS enzyme. The final proposed step in this pathway has not been experimentally verified but researchers hypothesize that CRTISO would catalyze this alternate reaction that leads to the production of all-trans-lycopene [PMID 15557094]. Additional assays revealed that plants use oxidized plastoquinones as electron acceptors in the desaturation sequence. Further research will be required to determine whether different plant species use one or more of these alternative routes for producing all-trans-lycopene in vivo.
